Amino Acid Metabolism in Paenibacillus alginolyticus DSM 5050 NBRC 15375
Subsystem of EMBL GEMs Paenibacillus alginolyticus DSM 5050 NBRC 15375, a genome-scale metabolic model of Paenibacillus alginolyticus DSM 5050 NBRC 15375. It holds 8 reactions and 6 genes.
The model file names no subsystems; reactions are grouped by the subsystem or pathway that their identifiers have in BiGG, VMH, KEGG or MetaCyc, so a group may be only a fragment of its pathway.

1. L-alanine dehydrogenase (ALAD_L), EC 1.4.1.1
   L-Alanine + H2O + Nicotinamide adenine dinucleotide => H+ + Nicotinamide adenine dinucleotide - reduced + Ammonium + Pyruvate  (cytosol)
   Genes: WP_029195187.1

2. Citramalate synthase (CITMS)
   Acetyl-CoA + H2O + Pyruvate => Coenzyme A + H+ + Citramalate  (cytosol)
   Genes: WP_029193457.1

3. Citramalate dehydratase (CITCIa)
   Citramalate <=> H2O + Citraconate  (cytosol)

4. 3-methylmalate hydratase (CITCIb), EC 4.2.1.35
   H2O + Citraconate <=> D-erythro-3-Methylmalate  (cytosol)

5. 3-methylmalate dehydrogenase (3MMD), EC 1.1.1
   Nicotinamide adenine dinucleotide + D-erythro-3-Methylmalate => H+ + Nicotinamide adenine dinucleotide - reduced + 2-methyl-3-oxosuccinate  (cytosol)
   Genes: WP_029199222.1

6. 2-methyl-3-oxosuccinate decarboxylation (MOSDC), EC 4.1.1.3
   H+ + 2-methyl-3-oxosuccinate => 2-Oxobutanoate + CO2  (cytosol)
   Genes: none (spontaneous)

7. Glutamate synthase (Ferredoxin) (GLUSz)
   2-Oxoglutarate + L-Glutamine + 2 H+ + Ferredoxin (reduced form 4:2) => 2 L-Glutamate + Ferredoxin (oxidized form 4:2)  (cytosol)
   Genes: WP_029194476.1

8. Ornithine transacetylase (ORNTAC), EC 2.3.1.35
   N2-Acetyl-L-ornithine + L-Glutamate <=> N-Acetyl-L-glutamate + Ornithine  (cytosol)
   Genes: WP_029194892.1 or WP_029195601.1

Genes: WP_029199222.1, WP_029195187.1, WP_029193457.1, WP_029194476.1, WP_029194892.1, WP_029195601.1